Acetyl-CoA biosynthesis in Neomoorella humiferrea

Class: Metabolic intermediate biosynthesis. Proteins placed by automatic annotation (unreviewed entries).

Sub-pathway: acetyl-CoA from acetate
Step 1 of 2: acetate kinase (EC 2.7.2.1). Genes: ackA_2 (MOHU_24670, A0A2T0AKP1), ackA_1 (MOHU_18400, A0A2T0AN76)
  acetate + ATP = acetyl phosphate + ADP [RHEA:11352]
